A KEGG organism pathway
Organism: Kroppenstedtia pulmonis (Prokaryotes > Bacteria > Bacilli > Kroppenstedtia)
The steps and any description are KEGG's general ones. This genome's genes are matched to them by orthology.
Only part of this genome's gene assignments is listed here.

Reactions:
- L-Selenocysteine => L-Alanine + Hydrogen selenide. L-Selenocysteine + Reduced acceptor <=> Hydrogen selenide + L-Alanine + Acceptor (R03599, EC 4.4.1.16). Catalysed by cysteine desulfurase / selenocysteine lyase: GXN76_03320.
- Hydrogen selenide => Selenophosphoric acid. ATP + Hydrogen selenide + H2O <=> AMP + Selenophosphoric acid + Orthophosphate (R03595, EC 2.7.9.3). Catalysed by selenide, water dikinase: selD (GXN76_10570).
- L-Seryl-tRNA(Sec) + Selenophosphoric acid => L-Selenocysteinyl-tRNA(Sec). L-Seryl-tRNA(Sec) + Selenophosphoric acid <=> L-Selenocysteinyl-tRNA(Sec) + Orthophosphate (R08219, EC 2.9.1.1). Catalysed by L-seryl-tRNA(Ser) seleniumtransferase: GXN76_10600.
- Selenate => Adenylyl selenate. ATP + Selenate <=> Diphosphate + Adenylyl selenate (R04929, EC 2.7.7.4). Catalysed by sulfate adenylyltransferase: sat (GXN76_05260), sat (GXN76_13035).
- L-Selenocysteine => L-Selenocystathionine. O-Phosphorylhomoserine + L-Selenocysteine <=> L-Selenocystathionine + Orthophosphate (R04944, EC 2.5.1.48). Catalysed by cystathionine gamma-synthase: GXN76_11215, GXN76_11635.
- L-Selenocystathionine => Selenohomocysteine. L-Selenocystathionine + H2O <=> Selenohomocysteine + Ammonia + Pyruvate (R04941, EC 4.4.1.13). Catalysed by cysteine-S-conjugate beta-lyase: GXN76_11210.
- Selenohomocysteine => L-Selenomethionine. Selenohomocysteine + 5-Methyltetrahydropteroyltri-L-glutamate <=> L-Selenomethionine + Tetrahydropteroyltri-L-glutamate (R09365, EC 2.1.1.13). Catalysed by 5-methyltetrahydrofolate--homocysteine methyltransferase: metH (GXN76_01850).
- L-Selenomethionine => Selenomethionyl-tRNA(Met). ATP + L-Selenomethionine + tRNA(Met) <=> AMP + Diphosphate + Selenomethionyl-tRNA(Met) (R04773, EC 6.1.1.10). Catalysed by methionyl-tRNA synthetase: metG (GXN76_00405).
- L-Selenocysteine => L-Selenocystathionine. O-Succinyl-L-homoserine + L-Selenocysteine <=> L-Selenocystathionine + Succinate (R04946, EC 2.5.1.48). Catalysed by cystathionine gamma-synthase: GXN76_11215, GXN76_11635.
- Selenite => Hydrogen selenide. Hydrogen selenide + 3 NADP+ + 3 H2O <=> Selenite + 3 NADPH + 5 H+ (R03596, EC 1.8.1.9). Catalysed by thioredoxin reductase (NADPH): trxB (GXN76_04630).
- Methylselenic acid => Methaneselenol. 2 NADPH + 2 H+ + Methylselenic acid <=> 2 NADP+ + 2 H2O + Methaneselenol (R09372, EC 1.8.1.9). Catalysed by thioredoxin reductase (NADPH): trxB.

Name of this pathway: Selenocompound metabolism - Kroppenstedtia pulmonis
KEGG pathway kpul00450
Class: Metabolism > Metabolism of other amino acids
